Organism: Pandoraea pneumonica. Proteins placed by automatic annotation (unreviewed entries).

Sub-pathway: dimethylallyl diphosphate from (2E)-4-hydroxy-3-methylbutenyl diphosphate
Step 1 of 1: 4-hydroxy-3-methylbut-2-enyl diphosphate reductase (EC 1.17.7.4). Genes: ispH (PPN31114_04957, A0A5E4Z0W0)
  isopentenyl diphosphate + 2 oxidized [2Fe-2S]-[ferredoxin] + H2O = (2E)-4-hydroxy-3-methylbut-2-enyl diphosphate + 2 reduced [2Fe-2S]-[ferredoxin] + 2 H(+) [RHEA:24488]
  dimethylallyl diphosphate + 2 oxidized [2Fe-2S]-[ferredoxin] + H2O = (2E)-4-hydroxy-3-methylbut-2-enyl diphosphate + 2 reduced [2Fe-2S]-[ferredoxin] + 2 H(+) [RHEA:24825]
Step 1 of 1: 4-hydroxy-3-methylbut-2-enyl diphosphate reductase (EC 1.17.7.4). Genes: ispH (PPN31114_03299, A0A5E4WJX0)
  dimethylallyl diphosphate + 2 oxidized [2Fe-2S]-[ferredoxin] + H2O = (2E)-4-hydroxy-3-methylbut-2-enyl diphosphate + 2 reduced [2Fe-2S]-[ferredoxin] + 2 H(+) [RHEA:24825]
  isopentenyl diphosphate + 2 oxidized [2Fe-2S]-[ferredoxin] + H2O = (2E)-4-hydroxy-3-methylbut-2-enyl diphosphate + 2 reduced [2Fe-2S]-[ferredoxin] + 2 H(+) [RHEA:24488]

Pathway: dimethylallyl diphosphate biosynthesis (isoprenoid biosynthesis) in Pandoraea pneumonica.
